L-arginine biosynthesis in Tetrapyrgos nigripes

Class: Amino-acid biosynthesis. Proteins placed by automatic annotation (unreviewed entries).

Sub-pathway: N(2)-acetyl-L-ornithine from L-glutamate
Step 1 of 4: amino-acid N-acetyltransferase (EC 2.3.1.1). Genes: D9758_000437 (A0A8H5H1R3)
  L-glutamate + acetyl-CoA = N-acetyl-L-glutamate + CoA + H(+) [RHEA:24292]
Step 1 of 4: amino-acid N-acetyltransferase (EC 2.3.1.1); glutamate N-acetyltransferase (EC 2.3.1.35). Genes: D9758_010025 (A0A8H5CUY0)
  L-glutamate + acetyl-CoA = N-acetyl-L-glutamate + CoA + H(+) [RHEA:24292]
  N(2)-acetyl-L-ornithine + L-glutamate = N-acetyl-L-glutamate + L-ornithine [RHEA:15349]
Step 2 of 4: acetylglutamate kinase (EC 2.7.2.8). Genes: D9758_005677 (A0A8H5LQW7)
  N-acetyl-L-glutamate + ATP = N-acetyl-L-glutamyl 5-phosphate + ADP [RHEA:14629]

Not placed at a step:
Other members. Genes: D9758_008740 (A0A8H5D3Z9)
